A KEGG organism pathway
Organism: Lactuca sativa (garden lettuce) (Eukaryotes > Plants > Eudicots > Daisy family)
Derived from the reference map by orthology, which does not show that the pathway is active here.

## Reaction sequence 1 (genes listed for only part of it)
Step 1: Glycine + NAD+ => ADP-5-ethyl-4-methylthiazole-2-carboxylate. NAD+ + Glycine + [Protein]-L-cysteine <=> ADP-5-ethyl-4-methylthiazole-2-carboxylate + Nicotinamide + [Protein]-dehydroalanine + 3 H2O (R10685, EC 2.4.2.60). Catalysed by cysteine-dependent adenosine diphosphate thiazole synthase: LOC111914386 (111914386), LOC111877285 (111877285).
Step 2: ADP-5-ethyl-4-methylthiazole-2-carboxylate => 2-(2-Carboxy-4-methylthiazol-5-yl)ethyl phosphate. Reaction R10711. No gene is listed for this step.
Step 3: New starting compound: Aminoimidazole ribotide => 4-Amino-2-methyl-5-(phosphooxymethyl)pyrimidine. Aminoimidazole ribotide + S-Adenosyl-L-methionine <=> 4-Amino-2-methyl-5-(phosphooxymethyl)pyrimidine + 5'-Deoxyadenosine + L-Methionine + Formate + CO (R03472, EC 4.1.99.17). Catalysed by phosphomethylpyrimidine synthase: THIC (111878345).
Step 4: 4-Amino-2-methyl-5-(phosphooxymethyl)pyrimidine => 4-Amino-5-hydroxymethyl-2-methylpyrimidine diphosphate. ATP + 4-Amino-2-methyl-5-(phosphooxymethyl)pyrimidine <=> ADP + 4-Amino-5-hydroxymethyl-2-methylpyrimidine diphosphate (R04509, EC 2.7.4.7). Catalysed by hydroxymethylpyrimidine kinase / phosphomethylpyrimidine kinase / thiamine-phosphate diphosphorylase: TH1 (111913658).
Step 5: 4-Amino-5-hydroxymethyl-2-methylpyrimidine diphosphate + 2-(2-Carboxy-4-methylthiazol-5-yl)ethyl phosphate => Thiamin monophosphate. 4-Amino-5-hydroxymethyl-2-methylpyrimidine diphosphate + 2-(2-Carboxy-4-methylthiazol-5-yl)ethyl phosphate <=> Thiamin monophosphate + Diphosphate + CO2 (R10712, EC 2.5.1.3). Catalysed by hydroxymethylpyrimidine kinase / phosphomethylpyrimidine kinase / thiamine-phosphate diphosphorylase: TH1.
Step 6: Thiamin monophosphate => Thiamine. Thiamin monophosphate + H2O <=> Thiamine + Orthophosphate (R02135, EC 3.1.3.100). Catalysed by ribosome biogenesis GTPase / thiamine phosphate phosphatase: EMB1688 (111902111); thiamine phosphate phosphatase / amino-HMP aminohydrolase: LOC111881191 (111881191), LOC111886473 (111886473).
Step 7: Thiamine => Thiamin diphosphate. ATP + Thiamine <=> AMP + Thiamin diphosphate (R00619, EC 2.7.6.2). Catalysed by thiamine pyrophosphokinase: TPK1 (111920530).

## Reaction sequence 2
Step 1: 5-(2-Hydroxyethyl)-4-methylthiazole => 4-Methyl-5-(2-phosphooxyethyl)thiazole. ATP + 5-(2-Hydroxyethyl)-4-methylthiazole <=> ADP + 4-Methyl-5-(2-phosphooxyethyl)thiazole (R04448, EC 2.7.1.50). Catalysed by hydroxyethylthiazole kinase: 111915921.
Step 2: New starting compound: 4-Amino-5-hydroxymethyl-2-methylpyrimidine => 4-Amino-2-methyl-5-(phosphooxymethyl)pyrimidine. ATP + 4-Amino-5-hydroxymethyl-2-methylpyrimidine <=> ADP + 4-Amino-2-methyl-5-(phosphooxymethyl)pyrimidine (R03471, EC 2.7.1.49). Catalysed by hydroxymethylpyrimidine kinase / phosphomethylpyrimidine kinase / thiamine-phosphate diphosphorylase: TH1.
Step 3: 4-Amino-2-methyl-5-(phosphooxymethyl)pyrimidine => 4-Amino-5-hydroxymethyl-2-methylpyrimidine diphosphate. Reaction R04509 (TH1), as in step 4 of reaction sequence 1.
Step 4: 4-Amino-5-hydroxymethyl-2-methylpyrimidine diphosphate + 4-Methyl-5-(2-phosphooxyethyl)thiazole => Thiamin monophosphate. 4-Amino-5-hydroxymethyl-2-methylpyrimidine diphosphate + 4-Methyl-5-(2-phosphooxyethyl)thiazole <=> Diphosphate + Thiamin monophosphate (R03223, EC 2.5.1.3). Catalysed by hydroxymethylpyrimidine kinase / phosphomethylpyrimidine kinase / thiamine-phosphate diphosphorylase: TH1.

## Further reactions
Thiamin diphosphate => Thiamin monophosphate. Thiamin diphosphate + H2O <=> Thiamin monophosphate + Orthophosphate (R00615, EC 3.6.1.15, 3.6.1.-). Catalysed by nucleoside-triphosphatase: 111914245, 111915983, 111906244; ribosome biogenesis GTPase / thiamine phosphate phosphatase: EMB1688.
Thiamin diphosphate => Thiamin triphosphate. Thiamin diphosphate + ADP <=> Thiamin triphosphate + AMP (R11319, EC 2.7.4.3). Catalysed by adenylate kinase: 111895276, 111893088, 111921492, 111918325, 111916418, AMK2 (111904157), 111877348, 111880532, 111881559, 111886602.
N-Formyl-4-amino-5-aminomethyl-2-methylpyrimidine => 4-Amino-5-aminomethyl-2-methylpyrimidine. N-Formyl-4-amino-5-aminomethyl-2-methylpyrimidine + H2O <=> 4-Amino-5-aminomethyl-2-methylpyrimidine + Formate (R11313, EC 3.5.1.-). Catalysed by formylaminopyrimidine deformylase / aminopyrimidine aminohydrolase: LOC111890428 (111890428).
4-Amino-5-aminomethyl-2-methylpyrimidine => 4-Amino-5-hydroxymethyl-2-methylpyrimidine. 4-Amino-5-aminomethyl-2-methylpyrimidine + H2O <=> 4-Amino-5-hydroxymethyl-2-methylpyrimidine + Ammonia (R09993, EC 3.5.99.-). Catalysed by formylaminopyrimidine deformylase / aminopyrimidine aminohydrolase: LOC111890428; thiamine phosphate phosphatase / amino-HMP aminohydrolase: LOC111881191, LOC111886473.
D-Glyceraldehyde 3-phosphate + Pyruvate => 1-Deoxy-D-xylulose 5-phosphate. Pyruvate + D-Glyceraldehyde 3-phosphate <=> 1-Deoxy-D-xylulose 5-phosphate + CO2 (R05636, EC 2.2.1.7). Catalysed by 1-deoxy-D-xylulose-5-phosphate synthase: 111915584, 111907107, DXPS3 (111908022), 111879586.
[Enzyme]-cysteine + L-Cysteine => [Enzyme]-S-sulfanylcysteine. [Enzyme]-cysteine + L-Cysteine <=> [Enzyme]-S-sulfanylcysteine + L-Alanine (R07460, EC 2.8.1.7). Catalysed by cysteine desulfurase: NFS1 (111900232).

## Compounds on the reference map, across all species
NAD+; Pyridoxal phosphate; Pyruvate; Glycine; Thiamin diphosphate; L-Tyrosine; L-Cysteine; D-Glyceraldehyde 3-phosphate; Thiamine; Thiamin monophosphate; 4-Amino-5-hydroxymethyl-2-methylpyrimidine; Thiamine acetic acid; Thiamin triphosphate; Aminoimidazole ribotide; 5-(2-Hydroxyethyl)-4-methylthiazole; 4-Methyl-5-(2-phosphooxyethyl)thiazole; 4-Amino-2-methyl-5-(phosphooxymethyl)pyrimidine; 4-Amino-5-hydroxymethyl-2-methylpyrimidine diphosphate; Thiamine aldehyde; 1-Deoxy-D-xylulose 5-phosphate; Iminoglycine; Sulfur-carrier protein; [Enzyme]-cysteine; [Enzyme]-S-sulfanylcysteine; Adenylyl-[sulfur-carrier protein]; Thiocarboxy-[sulfur-carrier protein]; N-Formyl-4-amino-5-aminomethyl-2-methylpyrimidine; 2-[(2R,5Z)-2-Carboxy-4-methylthiazol-5(2H)-ylidene]ethyl phosphate; 2-(2-Carboxy-4-methylthiazol-5-yl)ethyl phosphate; 4-Amino-5-aminomethyl-2-methylpyrimidine; ADP-5-ethyl-4-methylthiazole-2-carboxylate

The pathway described above: Thiamine metabolism - Lactuca sativa (garden lettuce)
KEGG pathway lsv00730
Class: Metabolism > Metabolism of cofactors and vitamins

## Modules complete in this genome
Thiamine biosynthesis, plants, AIR (+ NAD+) => TMP/thiamine/TPP (M00897)
Thiamine salvage pathway, HMP/HET => TMP (M00899)

## Related pathways
Glycolysis / Gluconeogenesis; Purine metabolism; Glycine, serine and threonine metabolism; Cysteine and methionine metabolism; Phenylalanine, tyrosine and tryptophan biosynthesis; Vitamin B6 metabolism
